Porphyrin metabolism - Methylosinus sp. C49
KEGG pathway mecq00860
Organism: Methylosinus sp. C49 (Prokaryotes > Bacteria > Alphaproteobacteria > Methylosinus)
Projected from a reference pathway through KEGG orthologs, so not all of it need apply to this organism.
Class: Metabolism > Metabolism of cofactors and vitamins

Cobalamin biosynthesis, anaerobic, uroporphyrinogen III => sirohydrochlorin => cobyrinate a,c-diamide (module M00924, partly present)
1. Uroporphyrinogen III => Precorrin 2. 2 S-Adenosyl-L-methionine + Uroporphyrinogen III <=> 2 S-Adenosyl-L-homocysteine + Precorrin 2 (R03194, EC 2.1.1.107). Catalysed by uroporphyrin-III C-methyltransferase / precorrin-2 dehydrogenase / sirohydrochlorin ferrochelatase: cysG (MSC49_18770).
2. Precorrin 2 => Sirohydrochlorin. Precorrin 2 + NAD+ <=> Sirohydrochlorin + NADH + H+ (R03947, EC 1.3.1.76). Catalysed by uroporphyrin-III C-methyltransferase / precorrin-2 dehydrogenase / sirohydrochlorin ferrochelatase: cysG.
3. Sirohydrochlorin => Cobalt-sirohydrochlorin. Reaction R05807. No gene is listed for this step.
4. Cobalt-sirohydrochlorin => Cobalt-factor III. Cobalt-sirohydrochlorin + S-Adenosyl-L-methionine <=> Cobalt-factor III + S-Adenosyl-L-homocysteine (R05808, EC 2.1.1.151). Catalysed by precorrin-2/cobalt-factor-2 C20-methyltransferase: MSC49_13600.
5. Cobalt-factor III => Cobalt-precorrin 4. S-Adenosyl-L-methionine + Cobalt-factor III + Reduced acceptor <=> S-Adenosyl-L-homocysteine + Cobalt-precorrin 4 + Acceptor (R11580, EC 2.1.1.272). Catalysed by precorrin-3B C17-methyltransferase / cobalt-factor III methyltransferase: cobJ (MSC49_13610).
6. Cobalt-precorrin 4 => Cobalt-precorrin 5A. Cobalt-precorrin 4 + S-Adenosyl-L-methionine <=> Cobalt-precorrin 5A + S-Adenosyl-L-homocysteine (R05810, EC 2.1.1.271). Catalysed by precorrin-4/cobalt-precorrin-4 C11-methyltransferase: cobM (MSC49_13640).
7. Cobalt-precorrin 5A => Cobalt-precorrin 5B. Reaction R07772. No gene is listed for this step.
8. Cobalt-precorrin 5B => Cobalt-precorrin 6. Cobalt-precorrin 5B + S-Adenosyl-L-methionine <=> Cobalt-precorrin 6 + S-Adenosyl-L-homocysteine (R07773, EC 2.1.1.195). Catalysed by cobalt-precorrin-5B (C1)-methyltransferase: cbiD (MSC49_04740).
9. Cobalt-precorrin 6 => Cobalt-dihydro-precorrin 6. Cobalt-precorrin 6 + NADH + H+ <=> Cobalt-dihydro-precorrin 6 + NAD+ (R05812, EC 1.3.1.106). Catalysed by precorrin-6A/cobalt-precorrin-6A reductase: cobK (MSC49_19310).
10. Cobalt-dihydro-precorrin 6 => Cobalt-precorrin 7. Cobalt-dihydro-precorrin 6 + S-Adenosyl-L-methionine <=> Cobalt-precorrin 7 + S-Adenosyl-L-homocysteine + CO2 (R07774, EC 2.1.1.196). Catalysed by precorrin-6B C5,15-methyltransferase / cobalt-precorrin-6B C5,C15-methyltransferase: cobL (MSC49_13620).
11. Cobalt-precorrin 7 => Cobalt-precorrin 8. Cobalt-precorrin 7 + S-Adenosyl-L-methionine <=> Cobalt-precorrin 8 + S-Adenosyl-L-homocysteine (R07775, EC 2.1.1.289). Catalysed by precorrin-6B C5,15-methyltransferase / cobalt-precorrin-6B C5,C15-methyltransferase: cobL.
12. Cobalt-precorrin 8 <=> Cobyrinate (R05814, EC 5.4.99.60). Catalysed by precorrin-8X/cobalt-precorrin-8 methylmutase: cobH (MSC49_13590).
13. Cobyrinate => Cob(II)yrinate a,c diamide. Cobyrinate + 2 L-Glutamine + 2 ATP + 2 H2O <=> Cob(II)yrinate a,c diamide + 2 L-Glutamate + 2 ADP + 2 Orthophosphate (R05815, EC 6.3.5.11). Catalysed by cobyrinic acid a,c-diamide synthase: cobB (MSC49_13650).

Cobalamin biosynthesis, aerobic, uroporphyrinogen III => precorrin 2 => cobyrinate a,c-diamide (module M00925, partly present)
1. Uroporphyrinogen III => Precorrin 2. Reaction R03194 (cysG), as in step 1 of module M00924.
2. Precorrin 2 => Precorrin 3A. S-Adenosyl-L-methionine + Precorrin 2 <=> S-Adenosyl-L-homocysteine + Precorrin 3A + H+ (R03948, EC 2.1.1.130). Catalysed by precorrin-2/cobalt-factor-2 C20-methyltransferase: MSC49_13600.
3. Precorrin 3A => Precorrin 3B. Precorrin 3A + Oxygen + NADH + H+ <=> Precorrin 3B + NAD+ + H2O (R05217, EC 1.14.13.83). Catalysed by precorrin-3B synthase: MSC49_13580.
4. Precorrin 3B => Precorrin 4. S-Adenosyl-L-methionine + Precorrin 3B <=> S-Adenosyl-L-homocysteine + Precorrin 4 (R05180, EC 2.1.1.131). Catalysed by precorrin-3B C17-methyltransferase / cobalt-factor III methyltransferase: cobJ.
5. Precorrin 4 => Precorrin 5. S-Adenosyl-L-methionine + Precorrin 4 <=> S-Adenosyl-L-homocysteine + Precorrin 5 (R05181, EC 2.1.1.133). Catalysed by precorrin-4/cobalt-precorrin-4 C11-methyltransferase: cobM.
6. Precorrin 5 => Precorrin 6X. Reaction R05219. No gene is listed for this step.
7. Precorrin 6X => Precorrin 6Y. Precorrin 6Y + NADP+ <=> Precorrin 6X + NADPH + H+ (R05150, EC 1.3.1.54). Catalysed by precorrin-6A/cobalt-precorrin-6A reductase: cobK.
8. Precorrin 6Y => Precorrin 8X. 2 S-Adenosyl-L-methionine + Precorrin 6Y <=> 2 S-Adenosyl-L-homocysteine + Precorrin 8X + CO2 (R05149, EC 2.1.1.132). Catalysed by precorrin-6B C5,15-methyltransferase / cobalt-precorrin-6B C5,C15-methyltransferase: cobL.
9. Precorrin 8X <=> Hydrogenobyrinate (R05177, EC 5.4.99.61). Catalysed by precorrin-8X/cobalt-precorrin-8 methylmutase: cobH.
10. Hydrogenobyrinate => Hydrogenobyrinate a,c diamide. Hydrogenobyrinate + 2 L-Glutamine + 2 ATP + 2 H2O <=> Hydrogenobyrinate a,c diamide + 2 Orthophosphate + 2 L-Glutamate + 2 ADP (R05224, EC 6.3.5.9). Catalysed by cobyrinic acid a,c-diamide synthase: cobB.
11. Hydrogenobyrinate a,c diamide => Cob(II)yrinate a,c diamide. Hydrogenobyrinate a,c diamide + Cobalt ion + ATP + H2O <=> Cob(II)yrinate a,c diamide + Orthophosphate + ADP + H+ (R05227, EC 6.6.1.2). Catalysed by cobaltochelatase CobN: cobN (MSC49_13570), MSC49_36440; cobaltochelatase CobS: cobS_1 (MSC49_09790); cobaltochelatase CobT: cobT_1 (MSC49_01200).

Cobalamin biosynthesis, cobyrinate a,c-diamide => cobalamin (module M00122, partly present)
1. Cob(II)yrinate a,c diamide => Adenosyl cobyrinate a,c diamide. 2 ATP + 2 Cob(II)yrinate a,c diamide + [Reduced NADPH---hemoprotein reductase] <=> 2 Triphosphate + 2 Adenosyl cobyrinate a,c diamide + [Oxidized NADPH---hemoprotein reductase] (R12184, EC 2.5.1.17). Catalysed by cob(I)alamin adenosyltransferase: MSC49_00730; cob(I)alamin adenosyltransferase: cobO (MSC49_13530).
2. Adenosyl cobyrinate a,c diamide => Adenosyl cobyrinate hexaamide. Adenosyl cobyrinate a,c diamide + 4 L-Glutamine + 4 ATP + 4 H2O <=> Adenosyl cobyrinate hexaamide + 4 L-Glutamate + 4 Orthophosphate + 4 ADP (R05225, EC 6.3.5.10). Catalysed by adenosylcobyric acid synthase: cobQ (MSC49_19320).
3. Adenosyl cobyrinate hexaamide => Adenosyl cobinamide. ATP + Adenosyl cobyrinate hexaamide + (R)-1-Aminopropan-2-ol <=> ADP + Orthophosphate + Adenosyl cobinamide (R07302, EC 6.3.1.10). Catalysed by cobalamin biosynthesis protein CobC: cobC (MSC49_19330); adenosylcobinamide-phosphate synthase: cobD (MSC49_04720).
4. Adenosyl cobinamide => Adenosyl cobinamide phosphate. Adenosyl cobinamide + ATP <=> Adenosyl cobinamide phosphate + ADP (R05221, EC 2.7.1.156). Catalysed by adenosylcobinamide kinase / adenosylcobinamide-phosphate guanylyltransferase: MSC49_09040. Alternatively: Adenosyl cobinamide + GTP <=> Adenosyl cobinamide phosphate + GDP (R06558, EC 2.7.1.156). Catalysed by adenosylcobinamide kinase / adenosylcobinamide-phosphate guanylyltransferase: MSC49_09040.
- Alternative to steps 3-4: Adenosyl cobyrinate hexaamide => Adenosyl cobinamide phosphate. Adenosyl cobyrinate hexaamide + D-1-Aminopropan-2-ol O-phosphate + ATP <=> Adenosyl cobinamide phosphate + ADP + Orthophosphate (R06529, EC 6.3.1.10). Catalysed by cobalamin biosynthesis protein CobC: cobC; adenosylcobinamide-phosphate synthase: cobD.
5. Adenosyl cobinamide phosphate => Adenosine-GDP-cobinamide. Adenosyl cobinamide phosphate + GTP <=> Adenosine-GDP-cobinamide + Diphosphate (R05222, EC 2.7.7.62). Catalysed by adenosylcobinamide kinase / adenosylcobinamide-phosphate guanylyltransferase: MSC49_09040.
6. New starting compound: Dimethylbenzimidazole => N1-(5-Phospho-alpha-D-ribosyl)-5,6-dimethylbenzimidazole. Nicotinate D-ribonucleotide + Dimethylbenzimidazole <=> Nicotinate + N1-(5-Phospho-alpha-D-ribosyl)-5,6-dimethylbenzimidazole + H+ (R04148, EC 2.4.2.21). Catalysed by nicotinate-nucleotide--dimethylbenzimidazole phosphoribosyltransferase: cobT_2 (MSC49_35460).
7. N1-(5-Phospho-alpha-D-ribosyl)-5,6-dimethylbenzimidazole => alpha-Ribazole. Reaction R04594. No gene is listed for this step.
8. Adenosine-GDP-cobinamide + alpha-Ribazole => Cobamide coenzyme. Cobamide coenzyme + GMP <=> Adenosine-GDP-cobinamide + alpha-Ribazole (R05223, EC 2.7.8.26). Catalysed by adenosylcobinamide-GDP ribazoletransferase: cobS_2 (MSC49_16320).

Heme biosynthesis, plants and bacteria, glutamate => heme (module M00121, partly present)
1. L-Glutamate => L-Glutamyl-tRNA(Glu). tRNA(Glu) + L-Glutamate + ATP <=> L-Glutamyl-tRNA(Glu) + Diphosphate + AMP (R05578, EC 6.1.1.17). Catalysed by glutamyl-tRNA synthetase: gltX_1 (MSC49_06460), gltX_3 (MSC49_25670).
2. L-Glutamyl-tRNA(Glu) => (S)-4-Amino-5-oxopentanoate. Reaction R04109. No gene is listed for this step.
3. (S)-4-Amino-5-oxopentanoate => 5-Aminolevulinate. Reaction R02272. No gene is listed for this step.
4. 5-Aminolevulinate => Porphobilinogen. 2 5-Aminolevulinate <=> Porphobilinogen + 2 H2O (R00036, EC 4.2.1.24). Catalysed by porphobilinogen synthase: hemB (MSC49_22590).
5. Porphobilinogen => Hydroxymethylbilane. 4 Porphobilinogen + H2O <=> Hydroxymethylbilane + 4 Ammonia (R00084, EC 2.5.1.61). Catalysed by hydroxymethylbilane synthase: hemC (MSC49_30100).
6. Hydroxymethylbilane => Uroporphyrinogen III. Hydroxymethylbilane <=> Uroporphyrinogen III + H2O (R03165, EC 4.2.1.75). Catalysed by uroporphyrinogen-III synthase: MSC49_30090.
7. Uroporphyrinogen III => Coproporphyrinogen III. Uroporphyrinogen III <=> Coproporphyrinogen III + 4 CO2 (R03197, EC 4.1.1.37). Catalysed by uroporphyrinogen decarboxylase: hemE (MSC49_05260).
8. Coproporphyrinogen III => Protoporphyrinogen IX. Coproporphyrinogen III + 2 S-Adenosyl-L-methionine <=> Protoporphyrinogen IX + 2 CO2 + 2 L-Methionine + 2 5'-Deoxyadenosine (R06895, EC 1.3.98.3). Catalysed by oxygen-independent coproporphyrinogen III oxidase: hemN_2 (MSC49_34270).
9. Protoporphyrinogen IX => Protoporphyrin. Protoporphyrinogen IX + 3 Acceptor <=> Protoporphyrin + 3 Reduced acceptor (R12605, EC 1.3.99.-). Catalysed by protoporphyrinogen IX oxidase: MSC49_05250.
10. Protoporphyrin => Heme. Protoporphyrin + Fe2+ <=> Heme + 2 H+ (R00310, EC 4.98.1.1). Catalysed by protoporphyrin/coproporphyrin ferrochelatase: hemH (MSC49_35430).

Further reactions
- Coproporphyrin III => Fe-coproporphyrin III. Fe-coproporphyrin III + 2 H+ <=> Coproporphyrin III + Fe2+ (R11329, EC 4.99.1.9). Catalysed by protoporphyrin/coproporphyrin ferrochelatase: hemH.
- Glycine => 5-Aminolevulinate. Succinyl-CoA + Glycine <=> 5-Aminolevulinate + CoA + CO2 (R00830, EC 2.3.1.37). Catalysed by 5-aminolevulinate synthase: MSC49_07890.
- Sirohydrochlorin => Siroheme. Siroheme + 2 H+ <=> Fe2+ + Sirohydrochlorin (R02864, EC 4.99.1.4). Catalysed by uroporphyrin-III C-methyltransferase / precorrin-2 dehydrogenase / sirohydrochlorin ferrochelatase: cysG.
- Cob(I)yrinate a,c diamide => Adenosyl cobyrinate a,c diamide. Cob(I)yrinate a,c diamide + ATP <=> Adenosyl cobyrinate a,c diamide + Triphosphate (R05220, EC 2.5.1.17). Catalysed by cob(I)alamin adenosyltransferase: MSC49_00730; cob(I)alamin adenosyltransferase: cobO.
- Uroporphyrinogen I => Coproporphyrinogen I. Uroporphyrinogen I <=> Coproporphyrinogen I + 4 CO2 (R04972, EC 4.1.1.37). Catalysed by uroporphyrinogen decarboxylase: hemE.
- Fe2+ => Fe3+. Oxygen + 4 Fe2+ + 4 H+ <=> 4 Fe3+ + 2 H2O (R00078, EC 1.16.3.1). Catalysed by bacterioferritin: bfr (MSC49_33970).
- Heme => Heme O. Heme + H2O + trans,trans-Farnesyl diphosphate <=> Heme O + Diphosphate (R07411, EC 2.5.1.141). Catalysed by heme o synthase: ctaB (MSC49_35650).
- Heme O => Heme A. Heme O + H2O + 2 Acceptor <=> Heme A + 2 Reduced acceptor (R07412, EC 1.17.99.9). Catalysed by heme a synthase: ctaA (MSC49_18640).
- Cob(I)alamin => Cobamide coenzyme. ATP + Cob(I)alamin <=> Triphosphate + Cobamide coenzyme (R01492, EC 2.5.1.17). Catalysed by cob(I)alamin adenosyltransferase: MSC49_00730; cob(I)alamin adenosyltransferase: cobO.
- Cobinamide => Adenosyl cobinamide. ATP + Cobinamide <=> Triphosphate + Adenosyl cobinamide (R07268, EC 2.5.1.17). Catalysed by cob(I)alamin adenosyltransferase: MSC49_00730; cob(I)alamin adenosyltransferase: cobO.
